Target: Kcnj9
Organism: Mus musculus (translated from human by orthology)
Identifier: P48543
Protein name: G protein-activated inward rectifier potassium channel 3

Regulation collected from pathway and interaction resources:
- Binding partners, no direction known: Drd4 [HPRD, InnateDB; PMID 12297500]; Kcnj6 [BioGRID, HPRD, InnateDB; PMID 10956667, 12297500]